Flagellar assembly - Tenacibaculum tangerinum
KEGG pathway ttg02040
Organism: Tenacibaculum tangerinum (Prokaryotes > Bacteria > Bacteroidota > Tenacibaculum)
Genes are placed on KEGG's reference pathway by orthology. The organism may not use every step.
Only part of this genome's gene assignments is listed here.
Class: Cellular Processes > Cell motility

[Genes]
  P8625_04420: flagellar motor protein MotB [K02557]
  P8625_09235: OmpA family protein [K02557]
  rpoN (P8625_09300): RNA polymerase sigma-54 factor [K03092]
